Organism: Eucalyptus grandis
Source: MapMan bin assignment (MapMan 3, Phytozome 201)

Genes assigned to this bin (1):
- LOC104416274

MapMan bin: OPP > non-reductive PP > transaldolase
Identifier: 7.2.2
Parent bin: OPP > non-reductive PP
